A KEGG organism pathway
Organism: Geosporobacter ferrireducens (Prokaryotes > Bacteria > Clostridia > Geosporobacter)
The steps and any description are KEGG's general ones. This genome's genes are matched to them by orthology.

Reactions:
* 1-Hydroxymethylnaphthalene => 1-Naphthaldehyde. 1-Hydroxymethylnaphthalene + NAD+ <=> 1-Naphthaldehyde + NADH + H+ (R06917, EC 1.1.1.1). Catalysed by alcohol dehydrogenase: Gferi_14840.
* (2-Naphthyl)methanol => 2-Naphthaldehyde. (2-Naphthyl)methanol + NAD+ <=> 2-Naphthaldehyde + NADH + H+ (R06927, EC 1.1.1.1). Catalysed by alcohol dehydrogenase: Gferi_14840.

Compounds on the reference map, across all species:
Catechol; Succinyl-CoA; 2,5-Dihydroxybenzoate; Salicylate; Naphthalene; (2-Naphthyl)methanol; 2,3-Dihydroxytoluene; Naphthalene-1,2-diol; 1-Hydroxy-2-naphthoate; cis-1,2-Dihydronaphthalene-1,2-diol; Salicylaldehyde; trans-o-Hydroxybenzylidenepyruvate; 2-Hydroxychromene-2-carboxylate; 4-Methylcatechol; 1-Methylnaphthalene; cis-1,2-Dihydroxy-1,2-dihydro-8-methylnaphthalene; 1,2-Dihydroxy-8-methylnaphthalene; 2-Hydroxy-8-methylchromene-2-carboxylate; 2-Hydroxy-3-methylbenzalpyruvate; 3-Methylsalicylaldehyde; 3-Methylsalicylate; 1-Hydroxymethylnaphthalene; 1-Naphthaldehyde; 1-Naphthoic acid; cis-1,2-Dihydroxy-1,2-dihydro-8-carboxynaphthalene; 1,2-Dihydroxy-8-carboxynaphthalene; 2-Carboxy-2-hydroxy-8-carboxychromene; 2-Hydroxy-3-carboxybenzalpyruvate; 3-Formylsalicylic acid; 2-Hydroxyisophthalic acid; 2-Methylnaphthalene; 2-Naphthaldehyde; 4-Formylsalicylic acid; 2-Naphthoic acid; cis-1,2-Dihydroxy-1,2-dihydro-7-methylnaphthalene; 4-Methylsalicylate; cis-1,2-Dihydroxy-1,2-dihydro-7-hydroxymethylnaphthalene; 1,2-Dihydroxy-7-hydroxymethylnaphthalene; 2-Hydroxy-7-hydroxymethylchromene-2-carboxylate; 2-Hydroxy-4-hydroxymethylbenzalpyruvate; 4-Hydroxymethylsalicylaldehyde; 4-Hydroxymethylsalicylate; 4-Hydroxymethylcatechol; 5,6,7,8-Tetrahydro-2-naphthoic acid; cis-2-Carboxycyclohexyl-acetic acid; Decahydro-2-naphthoic acid; Tetralin; 2-Naphtylmethylsuccinic acid; Naphthyl-2-methyl-succinyl-CoA; Naphthyl-2-methylene-succinyl-CoA; Naphthyl-2-hydroxymethyl-succinyl CoA; Naphthyl-2-oxomethyl-succinyl-CoA; 2-Naphthoyl-CoA; 1,6-Naphthalenedisulfonic acid; 2,6-Naphthalenedisulfonic acid; 1,2-Dihydroxynaphthalene-6-sulfonate; (Z)-4-(2-Hydroxy-5-sulfonatophenyl)-2-oxo-3-butenoate; 5-Sulfosalicylate; 1-Naphthalenesulfonic acid; 2-Naphthalenesulfonic acid

The pathway described above: Naphthalene degradation - Geosporobacter ferrireducens
KEGG pathway gfe00626
Class: Metabolism > Xenobiotics biodegradation and metabolism

Related pathways:
* Tyrosine metabolism; Benzoate degradation; Xylene degradation
